Organism: Proteus columbae. Proteins placed by automatic annotation (unreviewed entries).

Member: 2-dehydro-3-deoxy-phosphogluconate aldolase (EC 4.1.2.14). Genes: F1325_17305 (A0A6I7D8H1)
  2-dehydro-3-deoxy-6-phospho-D-gluconate = D-glyceraldehyde 3-phosphate + pyruvate [RHEA:17089]

Pathway: glyoxylate and dicarboxylate metabolism (carbohydrate metabolism) in Proteus columbae.
